Coenzyme metabolism > coenzyme A biosynthesis > phosphopantetheine adenylyl transferase
Punica granatum, MapMan bin assignment (PLAZA 5.0)

Identifier: 7.4.5
Parent bin: Coenzyme metabolism > coenzyme A biosynthesis

Genes assigned to this bin (1):
- PGR119G0658
